Phosphatidylethanolamine biosynthesis in Mucilaginibacter corticis

Class: Phospholipid metabolism. Proteins placed by automatic annotation (unreviewed entries).

Sub-pathway: phosphatidylethanolamine from CDP-diacylglycerol
Step 2 of 2: phosphatidylserine decarboxylase (EC 4.1.1.65). Genes: psd (FO440_05435, A0A556MXY5)
  a 1,2-diacyl-sn-glycero-3-phospho-L-serine + H(+) = a 1,2-diacyl-sn-glycero-3-phosphoethanolamine + CO2 [RHEA:20828]
